# Photosynthesis > photophosphorylation > cytochrome b6/f complex

Organism: Asparagus officinalis
Source: MapMan bin assignment (PLAZA 5.0)

Photosynthesis > photophosphorylation > cytochrome b6/f complex > Rieske iron-sulfur component PetC (1):
evm.TU.AsparagusV1_03.874.V1.1

Photosynthesis > photophosphorylation > cytochrome b6/f complex > component PetM/VII (1):
evm.TU.AsparagusV1_07.3076.V1.1

Photosynthesis > photophosphorylation > cytochrome b6/f complex > assembly (11):
- evm.TU.AsparagusV1_03.3121.V1.1
- evm.TU.AsparagusV1_03.805.V1.1
- evm.TU.AsparagusV1_03.831.V1.1
- evm.TU.AsparagusV1_05.406.V1.1
- evm.TU.AsparagusV1_07.1546.V1.1
- evm.TU.AsparagusV1_07.2408.V1.1
- evm.TU.AsparagusV1_08.1943.V1.1
- evm.TU.AsparagusV1_08.3027.V1.1
- evm.TU.AsparagusV1_08.3232.V1.1
- evm.TU.AsparagusV1_09.1507.V1.1
- evm.TU.AsparagusV1_10.967.V1.1

Identifier: 1.1.2
Parent bin: Photosynthesis > photophosphorylation
Child terms with annotated genes: Photosynthesis > photophosphorylation > cytochrome b6/f complex > Rieske iron-sulfur component PetC (1); Photosynthesis > photophosphorylation > cytochrome b6/f complex > component PetM/VII (1); Photosynthesis > photophosphorylation > cytochrome b6/f complex > assembly (11)
